Cell cycle organisation > mitosis and meiosis > sister chromatid separation > cohesin loading
Salvia bowleyana, MapMan bin assignment (PLAZA 5.0)

Identifier: 13.3.4.2
Parent bin: Cell cycle organisation > mitosis and meiosis > sister chromatid separation
Child terms with annotated genes: Cell cycle organisation > mitosis and meiosis > sister chromatid separation > cohesin loading > adherin-recruiting kinase (CDC7) (2)

Cell cycle organisation > mitosis and meiosis > sister chromatid separation > cohesin loading > adherin-recruiting kinase (CDC7) (2):
- SalBow1G1528
- SalBow1G8649
